Multi-process regulation > TOR (Target Of Rapamycin) signalling > protein kinase (YAK1)
Gossypium hirsutum, MapMan bin assignment (PLAZA 5.0)

Identifier: 27.10.3
Parent bin: Multi-process regulation > TOR (Target Of Rapamycin) signalling

Genes assigned to this bin (6):
- Gohir.A08G221628
- Gohir.A11G221500
- Gohir.A13G158300
- Gohir.D08G239652
- Gohir.D11G234900
- Gohir.D13G163000
